MapMan bin: Coenzyme metabolism > iron-sulfur cluster assembly machinery
Species: Secale cereale
Database: MapMan bin assignment (PLAZA 5.0)
Identifier: 7.11
Parent bin: Coenzyme metabolism
Child terms with annotated genes: Coenzyme metabolism > iron-sulfur cluster assembly machinery > plastidial SUF system (19); Coenzyme metabolism > iron-sulfur cluster assembly machinery > mitochondrial ISC system (27); Coenzyme metabolism > iron-sulfur cluster assembly machinery > cytosolic CIA system (10); Coenzyme metabolism > iron-sulfur cluster assembly machinery > plastid-to-cytosol iron-sulfur cluster transfer (2)

Coenzyme metabolism > iron-sulfur cluster assembly machinery > plastidial SUF system (19):
- GWHGASIY000029
- GWHGASIY012387
- GWHGASIY015485
- GWHGASIY015953
- GWHGASIY015964
- GWHGASIY016804
- GWHGASIY019144
- GWHGASIY019145
- GWHGASIY019352
- GWHGASIY019990
- GWHGASIY020294
- GWHGASIY021891
- GWHGASIY025072
- GWHGASIY025240
- GWHGASIY025740
- GWHGASIY038913
- GWHGASIY040739
- GWHGASIY042715
- GWHGASIY043439

Coenzyme metabolism > iron-sulfur cluster assembly machinery > mitochondrial ISC system (27):
GWHGASIY001341, GWHGASIY005293, GWHGASIY005313, GWHGASIY010989, GWHGASIY014067, GWHGASIY014073, GWHGASIY015422, GWHGASIY015423, GWHGASIY016026, GWHGASIY016207, GWHGASIY017178, GWHGASIY018447, GWHGASIY018626, GWHGASIY019986, GWHGASIY021198, GWHGASIY021214, GWHGASIY022291, GWHGASIY025930, GWHGASIY026207, GWHGASIY026872, GWHGASIY029415, GWHGASIY030351, GWHGASIY035276, GWHGASIY038047, GWHGASIY038423,
GWHGASIY038513, GWHGASIY041742

Coenzyme metabolism > iron-sulfur cluster assembly machinery > cytosolic CIA system (10):
GWHGASIY005759, GWHGASIY009400, GWHGASIY011869, GWHGASIY015868, GWHGASIY017434, GWHGASIY028189, GWHGASIY028192, GWHGASIY028555, GWHGASIY032063, GWHGASIY042533

Coenzyme metabolism > iron-sulfur cluster assembly machinery > plastid-to-cytosol iron-sulfur cluster transfer (2):
- GWHGASIY027214
- GWHGASIY042673
